Organism: Paenilisteria rustica. Proteins placed by automatic annotation (unreviewed entries).

Member: glycine hydroxymethyltransferase (EC 2.1.2.1). Genes: glyA (HPK16_16295, A0A7W1T9I9)
  (6R)-5,10-methylene-5,6,7,8-tetrahydrofolate + glycine + H2O = (6S)-5,6,7,8-tetrahydrofolate + L-serine [RHEA:15481]
Member: formate--tetrahydrofolate ligase (EC 6.3.4.3). Genes: fhs (HPK16_01605, A0A7W1YEY3)
  (6S)-5,6,7,8-tetrahydrofolate + formate + ATP = (6R)-10-formyltetrahydrofolate + ADP + phosphate [RHEA:20221]
Member: methenyltetrahydrofolate cyclohydrolase (EC 3.5.4.9); methylenetetrahydrofolate dehydrogenase (NADP(+)) (EC 1.5.1.5). Genes: folD (HPK16_03295, A0A7W1T4J4)
  (6R)-5,10-methenyltetrahydrofolate + H2O = (6R)-10-formyltetrahydrofolate + H(+) [RHEA:23700]
  (6R)-5,10-methylene-5,6,7,8-tetrahydrofolate + NADP(+) = (6R)-5,10-methenyltetrahydrofolate + NADPH [RHEA:22812]
Other members. Genes: HPK16_13990 (A0A7W1T8L9)

Pathway: tetrahydrofolate interconversion (one-carbon metabolism) in Paenilisteria rustica.
